Organism: Secale cereale
Source: MapMan bin assignment (PLAZA 5.0)

Genes assigned to this bin (23):
GWHGASIY020778, GWHGASIY013333, GWHGASIY017074, GWHGASIY008336, GWHGASIY019103, GWHGASIY040103, GWHGASIY025116, GWHGASIY016895, GWHGASIY016894, GWHGASIY033003, GWHGASIY025196, GWHGASIY043419, GWHGASIY020866, GWHGASIY009703, GWHGASIY009704, GWHGASIY017073, GWHGASIY016896, GWHGASIY040104, GWHGASIY033002, GWHGASIY009283, GWHGASIY010679, GWHGASIY003476, GWHGASIY011281

MapMan bin: Solute transport > carrier-mediated transport > APC superfamily > AAAP family > amino acid transporter (AAP)
Identifier: 24.2.3.4.1
Parent bin: Solute transport > carrier-mediated transport > APC superfamily > AAAP family
